# Glycine, serine and threonine metabolism - Pasteurella canis
KEGG pathway pcai00260
Organism: Pasteurella canis (Prokaryotes > Bacteria > other Gammaproteobacteria > Pasteurella)
Projected from a reference pathway through KEGG orthologs, so not all of it need apply to this organism.
Class: Metabolism > Amino acid metabolism

[Threonine biosynthesis, aspartate => homoserine => threonine (module M00018, complete in this genome)]
Step 1: L-Aspartate => 4-Phospho-L-aspartate. ATP + L-Aspartate <=> ADP + 4-Phospho-L-aspartate (R00480, EC 2.7.2.4). Catalysed by aspartate kinase: lysC (K7G93_001085); bifunctional aspartokinase / homoserine dehydrogenase 1: thrA (K7G93_001183).
Step 2: 4-Phospho-L-aspartate => L-Aspartate 4-semialdehyde. L-Aspartate 4-semialdehyde + Orthophosphate + NADP+ <=> 4-Phospho-L-aspartate + NADPH + H+ (R02291, EC 1.2.1.11). Catalysed by aspartate-semialdehyde dehydrogenase: asd (K7G93_001830).
Step 3: L-Aspartate 4-semialdehyde <=> L-Homoserine. L-Homoserine + NAD+ <=> L-Aspartate 4-semialdehyde + NADH + H+ (R01773, EC 1.1.1.3). Catalysed by bifunctional aspartokinase / homoserine dehydrogenase 1: thrA. Alternatively: L-Homoserine + NADP+ <=> L-Aspartate 4-semialdehyde + NADPH + H+ (R01775, EC 1.1.1.3). Catalysed by bifunctional aspartokinase / homoserine dehydrogenase 1: thrA.
Step 4: L-Homoserine => O-Phospho-L-homoserine. ATP + L-Homoserine <=> ADP + O-Phospho-L-homoserine (R01771, EC 2.7.1.39). Catalysed by homoserine kinase: thrB (K7G93_001182).
Step 5: O-Phospho-L-homoserine => L-Threonine. O-Phospho-L-homoserine + H2O <=> L-Threonine + Orthophosphate (R01466, EC 4.2.3.1). Catalysed by threonine synthase: thrC (K7G93_001181).

[Serine biosynthesis, glycerate-3P => serine (module M00020, complete in this genome)]
Step 1: 3-Phospho-D-glycerate <=> 3-Phosphonooxypyruvate. 3-Phospho-D-glycerate + NAD+ <=> 3-Phosphonooxypyruvate + NADH + H+ (R01513, EC 1.1.1.95). Catalysed by D-3-phosphoglycerate dehydrogenase / 2-oxoglutarate reductase: serA (K7G93_001998).
Step 2: 3-Phosphonooxypyruvate <=> O-Phospho-L-serine. O-Phospho-L-serine + 2-Oxoglutarate <=> 3-Phosphonooxypyruvate + L-Glutamate (R04173, EC 2.6.1.52). Catalysed by phosphoserine aminotransferase: serC (K7G93_000996).
Step 3: O-Phospho-L-serine => L-Serine. O-Phospho-L-serine + H2O <=> L-Serine + Orthophosphate (R00582, EC 3.1.3.3). Catalysed by phosphoserine phosphatase: serB (K7G93_002011).

[Further reactions]
- Glycine <=> L-Serine. 5,10-Methylenetetrahydrofolate + Glycine + H2O <=> Tetrahydrofolate + L-Serine (R00945, EC 2.1.2.1). Catalysed by glycine hydroxymethyltransferase: K7G93_000268.
- L-Serine => Pyruvate. L-Serine <=> Pyruvate + Ammonia (R00220, EC 4.3.1.17, 4.3.1.19). Catalysed by L-serine dehydratase: K7G93_001213; threonine dehydratase: ilvA (K7G93_001820).
- Dihydrolipoylprotein => Lipoylprotein. Dihydrolipoylprotein + NAD+ <=> Lipoylprotein + NADH + H+ (R03815, EC 1.8.1.4). Catalysed by dihydrolipoyl dehydrogenase: lpdA (K7G93_000353).
- L-Allothreonine => L-2-Amino-3-oxobutanoic acid. L-Allothreonine + NADP+ <=> L-2-Amino-3-oxobutanoic acid + NADPH + H+ (R10851, EC 1.1.1.381). Catalysed by 3-hydroxy acid dehydrogenase / malonic semialdehyde reductase: K7G93_000664.
- L-Threonine => 2-Oxobutanoate. L-Threonine <=> 2-Oxobutanoate + Ammonia (R00996, EC 4.3.1.19). Catalysed by threonine dehydratase: ilvA.
- L-Serine <=> D-Serine (R00589, EC 5.1.1.10). Catalysed by amino-acid racemase: K7G93_001824.
- L-Serine => Phosphatidylserine. CDP-diacylglycerol + L-Serine <=> CMP + Phosphatidylserine (R01800, EC 2.7.8.8). Catalysed by CDP-diacylglycerol---serine O-phosphatidyltransferase: pssA (K7G93_001436).
- L-Serine => L-Tryptophan. L-Serine + Indoleglycerol phosphate <=> L-Tryptophan + D-Glyceraldehyde 3-phosphate + H2O (R02722, EC 4.2.1.20). Catalysed by tryptophan synthase alpha chain: trpA (K7G93_000662); tryptophan synthase beta chain: trpB (K7G93_000663).
- D-Glycerate <=> Hydroxypyruvate. D-Glycerate + NAD+ <=> Hydroxypyruvate + NADH + H+ (R01388, EC 1.1.1.29). Catalysed by glycerate dehydrogenase: K7G93_000641.
- D-Glycerate => 2-Phospho-D-glycerate. D-Glycerate + ATP <=> 2-Phospho-D-glycerate + ADP (R08572, EC 2.7.1.165). Catalysed by glycerate 2-kinase: K7G93_001946.
- 2-Phospho-D-glycerate <=> 3-Phospho-D-glycerate (R01518, EC 5.4.2.11). Catalysed by 2,3-bisphosphoglycerate-dependent phosphoglycerate mutase: K7G93_001672.

[Modules complete in this genome]
- Serine biosynthesis, glycerate-3P => serine (M00020)
- Threonine biosynthesis, aspartate => homoserine => threonine (M00018)
